A KEGG organism pathway
Organism: Cucurbita moschata (crookneck pumpkin) (Eukaryotes > Plants > Eudicots > Cucumber family)
The steps and any description are KEGG's general ones. This genome's genes are matched to them by orthology.

Reaction sequence 1
(1) 5-Phospho-alpha-D-ribose 1-diphosphate <=> 1-(5-Phospho-D-ribosyl)-ATP. 1-(5-Phospho-D-ribosyl)-ATP + Diphosphate <=> ATP + 5-Phospho-alpha-D-ribose 1-diphosphate (R01071, EC 2.4.2.17). Catalysed by ATP phosphoribosyltransferase: 111458191, 111442014.
(2) 1-(5-Phospho-D-ribosyl)-ATP => Phosphoribosyl-AMP. 1-(5-Phospho-D-ribosyl)-ATP + H2O <=> Phosphoribosyl-AMP + Diphosphate (R04035, EC 3.6.1.31). Catalysed by phosphoribosyl-AMP cyclohydrolase / phosphoribosyl-ATP pyrophosphohydrolase: 111464194.
(3) Phosphoribosyl-AMP => 5-(5-Phospho-D-ribosylaminoformimino)-1-(5-phosphoribosyl)-imidazole-4-carboxamide. Phosphoribosyl-AMP + H2O <=> 5-(5-Phospho-D-ribosylaminoformimino)-1-(5-phosphoribosyl)-imidazole-4-carboxamide (R04037, EC 3.5.4.19). Catalysed by phosphoribosyl-AMP cyclohydrolase / phosphoribosyl-ATP pyrophosphohydrolase: 111464194.
(4) 5-(5-Phospho-D-ribosylaminoformimino)-1-(5-phosphoribosyl)-imidazole-4-carboxamide <=> N-(5'-Phospho-D-1'-ribulosylformimino)-5-amino-1-(5''-phospho-D-ribosyl)-4-imidazolecarboxamide (R04640, EC 5.3.1.16). Catalysed by phosphoribosylformimino-5-aminoimidazole carboxamide ribotide isomerase: 111433295.
(5) N-(5'-Phospho-D-1'-ribulosylformimino)-5-amino-1-(5''-phospho-D-ribosyl)-4-imidazolecarboxamide => D-erythro-1-(Imidazol-4-yl)glycerol 3-phosphate. N-(5'-Phospho-D-1'-ribulosylformimino)-5-amino-1-(5''-phospho-D-ribosyl)-4-imidazolecarboxamide + L-Glutamine <=> D-erythro-1-(Imidazol-4-yl)glycerol 3-phosphate + 1-(5'-Phosphoribosyl)-5-amino-4-imidazolecarboxamide + L-Glutamate (R04558, EC 4.3.2.10). Catalysed by imidazole glycerol-phosphate synthase: 111443542, 111446044.
(6) D-erythro-1-(Imidazol-4-yl)glycerol 3-phosphate => 3-(Imidazol-4-yl)-2-oxopropyl phosphate. D-erythro-1-(Imidazol-4-yl)glycerol 3-phosphate <=> 3-(Imidazol-4-yl)-2-oxopropyl phosphate + H2O (R03457, EC 4.2.1.19). Catalysed by imidazoleglycerol-phosphate dehydratase: 111460175.
(7) 3-(Imidazol-4-yl)-2-oxopropyl phosphate <=> L-Histidinol phosphate. L-Histidinol phosphate + 2-Oxoglutarate <=> 3-(Imidazol-4-yl)-2-oxopropyl phosphate + L-Glutamate (R03243, EC 2.6.1.9). Catalysed by histidinol-phosphate aminotransferase: 111439116, 111439036.
(8) L-Histidinol phosphate => L-Histidinol. L-Histidinol phosphate + H2O <=> L-Histidinol + Orthophosphate (R03013, EC 3.1.3.15). Catalysed by inositol-phosphate phosphatase / L-galactose 1-phosphate phosphatase / histidinol-phosphatase: 111448992.
(9) L-Histidinol => L-Histidinal. L-Histidinol + NAD+ <=> L-Histidinal + NADH + H+ (R03012, EC 1.1.1.23). Catalysed by histidinol dehydrogenase: 111434101, 111456679.
(10) L-Histidinal => L-Histidine. L-Histidinal + H2O + NAD+ <=> L-Histidine + NADH + H+ (R01163, EC 1.1.1.23). Catalysed by histidinol dehydrogenase: 111434101, 111456679.

Further reactions
- Imidazole-4-acetaldehyde => Imidazole-4-acetate. Imidazole-4-acetaldehyde + NAD+ + H2O <=> Imidazole-4-acetate + NADH + H+ (R04065, EC 1.2.1.3). Catalysed by aldehyde dehydrogenase (NAD+): 111435918, 111441222, 111459274, 111454450, 111462440, 111446767, 111442826, 111442827; aldehyde dehydrogenase family 7 member A1: 111455986.
- Carnosine => beta-Alanyl-N(pi)-methyl-L-histidine. S-Adenosyl-L-methionine + Carnosine <=> S-Adenosyl-L-homocysteine + beta-Alanyl-N(pi)-methyl-L-histidine (R02144, EC 2.1.1.22). Catalysed by carnosine N-methyltransferase: 111442769.

Compounds on the reference map, across all species
L-Glutamate; 2-Oxoglutarate; L-Aspartate; 5-Phospho-alpha-D-ribose 1-diphosphate; L-Histidine; Carnosine; Histamine; N-Formimino-L-glutamate; Urocanate; L-Histidinol; N-Formyl-L-aspartate; N-Formyl-L-glutamate; L-Histidinol phosphate; N(pi)-Methyl-L-histidine; beta-Alanyl-N(pi)-methyl-L-histidine; 3-(Imidazol-4-yl)-2-oxopropyl phosphate; L-Histidinal; 1-(5-Phospho-D-ribosyl)-ATP; Phosphoribosyl-AMP; Imidazole-4-acetate; Imidazol-5-yl-pyruvate; N-Formimino-L-aspartate; 4-Imidazolone-5-propanoate; 1-(5-Phosphoribosyl)imidazole-4-acetate; D-erythro-1-(Imidazol-4-yl)glycerol 3-phosphate; 1-(5'-Phosphoribosyl)-5-amino-4-imidazolecarboxamide; 5-(5-Phospho-D-ribosylaminoformimino)-1-(5-phosphoribosyl)-imidazole-4-carboxamide; N-(5'-Phospho-D-1'-ribulosylformimino)-5-amino-1-(5''-phospho-D-ribosyl)-4-imidazolecarboxamide; N-Methylhistamine; Imidazole-4-acetaldehyde; (1-Ribosylimidazole)-4-acetate; 4-Imidazolone-5-acetate; 4-(beta-Acetylaminoethyl)imidazole; Hydantoin-5-propionate; Imidazole lactate; Ergothioneine; Thiourocanic acid; 4-Oxoglutaramate; Hercynine; Methylimidazole acetaldehyde; Methylimidazoleacetic acid; N-Carbamyl-L-glutamate; Isoglutamine; Formylisoglutamine; Dihydrourocanate; S-(Hercyn-2-yl)-L-cysteine S-oxide; gamma-L-Glutamyl-S-(hercyn-2-yl)-L-cysteine S-oxide

The pathway described above: Histidine metabolism - Cucurbita moschata (crookneck pumpkin)
KEGG pathway cmos00340
Class: Metabolism > Amino acid metabolism

Modules complete in this genome
- Histidine biosynthesis, PRPP => histidine (M00026)

Related pathways
- Pentose phosphate pathway; Purine metabolism; Alanine, aspartate and glutamate metabolism
